Tryptophan metabolism - Bacteroides finegoldii
KEGG pathway bfin00380
Organism: Bacteroides finegoldii (Prokaryotes > Bacteria > Bacteroidota > Bacteroides)
Genes are placed on KEGG's reference pathway by orthology. The organism may not use every step.
Only part of this genome's gene assignments is listed here.
Class: Metabolism > Amino acid metabolism

[Reactions]
* 2-Oxoadipate => Glutaryl-CoA. 2-Oxoadipate + CoA + NAD+ <=> Glutaryl-CoA + CO2 + NADH + H+ (R01933, EC 1.2.1.-). Catalysed by dihydrolipoyl dehydrogenase: BFINE_11470.
